Organism: Maribacter ulvicola. Proteins placed by automatic annotation (unreviewed entries).

Sub-pathway: N-formimidoyl-L-glutamate from L-histidine
Step 1 of 3: histidine ammonia-lyase (EC 4.3.1.3). Genes: SAMN05421797_101964 (A0A1N6QNV9)
  L-histidine = trans-urocanate + NH4(+) [RHEA:21232]
Step 2 of 3: urocanate hydratase (EC 4.2.1.49). Genes: SAMN05421797_101962 (A0A1N6QNE6)
  4-imidazolone-5-propanoate = trans-urocanate + H2O [RHEA:13101]

Sub-pathway: L-glutamate from N-formimidoyl-L-glutamate (hydrolase route)
Step 1 of 1: formimidoylglutamase (EC 3.5.3.8). Genes: hutG (SAMN05421797_101961, A0A1N6QNF4)
  N-formimidoyl-L-glutamate + H2O = formamide + L-glutamate [RHEA:22492]

Pathway: L-histidine degradation into L-glutamate (amino-acid degradation) in Maribacter ulvicola.
